A KEGG organism pathway
Organism: Nitrosomonas communis (Prokaryotes > Bacteria > Betaproteobacteria > Nitrosomonas)
Genes are placed on KEGG's reference pathway by orthology. The organism may not use every step.

[Reactions]
  1-Hydroxymethylnaphthalene => 1-Naphthaldehyde. 1-Hydroxymethylnaphthalene + NAD+ <=> 1-Naphthaldehyde + NADH + H+ (R06917, EC 1.1.1.1). Catalysed by S-(hydroxymethyl)glutathione dehydrogenase / alcohol dehydrogenase: AAW31_04245, AAW31_13545.
  (2-Naphthyl)methanol => 2-Naphthaldehyde. (2-Naphthyl)methanol + NAD+ <=> 2-Naphthaldehyde + NADH + H+ (R06927, EC 1.1.1.1). Catalysed by S-(hydroxymethyl)glutathione dehydrogenase / alcohol dehydrogenase: AAW31_04245, AAW31_13545.

The pathway described above: Naphthalene degradation - Nitrosomonas communis
KEGG pathway nco00626
Class: Metabolism > Xenobiotics biodegradation and metabolism
